Phosphatidylethanolamine biosynthesis in Aureobasidium subglaciale EXF-2481

Class: Phospholipid metabolism. Proteins placed by automatic annotation (unreviewed entries).

Sub-pathway: phosphatidylethanolamine from CDP-diacylglycerol
Step 1 of 2: CDP-diacylglycerol--serine O-phosphatidyltransferase (EC 2.7.8.8). Genes: AUEXF2481DRAFT_8814 (A0A074Y0F5)
  a CDP-1,2-diacyl-sn-glycerol + L-serine = a 1,2-diacyl-sn-glycero-3-phospho-L-serine + CMP + H(+) [RHEA:16913]
Step 2 of 2: phosphatidylserine decarboxylase (EC 4.1.1.65). Genes: PSD1 (AUEXF2481DRAFT_67628, A0A074YBC1), PSD2 (AUEXF2481DRAFT_35019, A0A074ZR59)
  a 1,2-diacyl-sn-glycero-3-phospho-L-serine + H(+) = a 1,2-diacyl-sn-glycero-3-phosphoethanolamine + CO2 [RHEA:20828]

Not placed at a step:
Other members. Genes: AUEXF2481DRAFT_62302 (A0A074YNI8), AUEXF2481DRAFT_34299 (A0A074YQW5)
